IMP3: predicted functional interactions
Reactome functional interaction network. Organism: Homo sapiens.

- IMP3 has a predicted functional interaction (classifier score) with AATF (0.94), BYSL (0.95), DIMT1 (0.89), DNTTIP2 (0.89), GTPBP4 (0.91), LYAR (0.88), MRPS12 (0.89), NAT10 (0.89), NGDN (0.96), PNO1 (0.92), RPL11 (0.92), RPL14 (0.92), RPL7A (0.92), RPS18 (0.89), RPS19 (0.89), RPS4X (0.95).